Organism: Syntrophaceticus schinkii. Proteins placed by automatic annotation (unreviewed entries).

Sub-pathway: spermidine from putrescine
Step 1 of 1: spermidine synthase (EC 2.5.1.16). Genes: speE (SSCH_600025, A0A0B7MIE6), speE (SSCH_870007, A0A0B7MRW3)
  S-adenosyl 3-(methylsulfanyl)propylamine + putrescine = S-methyl-5'-thioadenosine + spermidine + H(+) [RHEA:12721]

Pathway: spermidine biosynthesis (amine and polyamine biosynthesis) in Syntrophaceticus schinkii.
